A KEGG organism pathway
Organism: Geobacillus sp. Y412MC52 (Prokaryotes > Bacteria > Bacilli > Geobacillus)
Derived from the reference map by orthology, which does not show that the pathway is active here.

Genes
- GYMC52_1219: DNA mismatch repair protein MutS [K03555]
- GYMC52_2728: MutS2 family protein [K07456]
- GYMC52_1220: DNA mismatch repair protein MutL [K03572]
- GYMC52_0268: ATP-dependent DNA helicase PcrA [K03657; EC 5.6.2.4]
- GYMC52_2417: exodeoxyribonuclease VII, large subunit [K03601; EC 3.1.11.6]
- GYMC52_2416: exodeoxyribonuclease VII, small subunit [K03602; EC 3.1.11.6]
- GYMC52_2616: single-stranded-DNA-specific exonuclease RecJ [K07462; EC 3.1.-.-]
- GYMC52_3319: single-strand binding protein [K03111]
- GYMC52_3579: single-strand binding protein [K03111]
- GYMC52_2779: DNA polymerase III, alpha subunit [K02337; EC 2.7.7.7]
- GYMC52_1165: DNA polymerase III, alpha subunit [K03763; EC 2.7.7.7]
- GYMC52_0002: DNA polymerase III, beta subunit [K02338; EC 2.7.7.7]
- GYMC52_0017: DNA polymerase III, subunits gamma and tau [K02343; EC 2.7.7.7]
- GYMC52_2547: DNA polymerase III, delta subunit [K02340; EC 2.7.7.7]
- GYMC52_0025: DNA polymerase III, delta prime subunit [K02341; EC 2.7.7.7]
- GYMC52_1378: Exonuclease RNase T and DNA polymerase III [K02342; EC 2.7.7.7]
- GYMC52_0269: DNA ligase, NAD-dependent [K01972; EC 6.5.1.2]

Name of this pathway: Mismatch repair - Geobacillus sp. Y412MC52
KEGG pathway gya03430
Class: Genetic Information Processing > Replication and repair
